Organism: Bradyrhizobium australiense. Proteins placed by automatic annotation (unreviewed entries).

Member: long-chain-acyl-CoA dehydrogenase (EC 1.3.8.8); medium-chain acyl-CoA dehydrogenase (EC 1.3.8.7). Genes: HCN58_21255 (A0A7Y4GUF5)
  a long-chain 2,3-saturated fatty acyl-CoA + oxidized [electron-transfer flavoprotein] + H(+) = a long-chain (2E)-enoyl-CoA + reduced [electron-transfer flavoprotein] [RHEA:17721]
  a medium-chain 2,3-saturated fatty acyl-CoA + oxidized [electron-transfer flavoprotein] + H(+) = a medium-chain (2E)-enoyl-CoA + reduced [electron-transfer flavoprotein] [RHEA:14477]
Member: 3-hydroxyacyl-CoA dehydrogenase (EC 1.1.1.35). Genes: HCN58_10755 (A0A7Y4GQF2), HCN58_21245 (A0A7Y4GU87), HCN58_19575 (A0A7Y4GUS5), HCN58_34445 (A0A7Y4LZQ5)
  a (3S)-3-hydroxyacyl-CoA + NAD(+) = a 3-oxoacyl-CoA + NADH + H(+) [RHEA:22432]
Other members. Genes: HCN58_16435 (A0A7Y4GSG5), HCN58_19670 (A0A7Y4LX22)

Pathway: fatty acid beta-oxidation (lipid metabolism) in Bradyrhizobium australiense.
